A KEGG organism pathway
Organism: Pieris napi (green-veined white) (Eukaryotes > Animals > Insects > Lepidoptera)
The steps and any description are KEGG's general ones. This genome's genes are matched to them by orthology.

Interactions and regulation (reference wiring, genes placed by orthology)
Key: -> activation, -| inhibition, => induced expression, =| repressed expression, --- binding, -+- dissociation, ..> indirect effect, -/- lost interaction, ... state change.
sgg phosphorylates tim
tim -> the complex of tim + dco
the complex of tim + dco ... the complex of dco + tim
the complex of dco + tim ... dco
dco -| the complex of cyc + Clk
the complex of cyc + Clk => cwo; vri; Pdp1; tim
Pdp1 => Clk; cyc
vri =| Clk; cyc

Genes
dco (125057027): casein kinase I [K08960; EC 2.7.11.1]
Lsm12a (125061438): LSM12 homolog A-like [K23643]
tim (125056469): protein timeless isoform X1 [K12074]
Clk (125062666): circadian locomoter output cycles protein kaput isoform X1 [K02223; EC 2.3.1.48]
cyc (125062513): protein cycle isoform X1 [K02296]
cwo (125056595): transcription factor cwo isoform X1 [K27237]
vri (125057149): uncharacterized protein LOC125057149 [K12114]
Pdp1 (125062857): thyrotroph embryonic factor isoform X1 [K09057]
sgg (125051966): glycogen synthase kinase-3 beta-like isoform X1 [K03083; EC 2.7.11.26]

This pathway is Circadian rhythm - fly - Pieris napi (green-veined white).
KEGG pathway pnap04711
Class: Organismal Systems > Environmental adaptation
